A KEGG organism pathway
Organism: Candidatus Thioglobus sp. NP1 (Prokaryotes > Bacteria > other Gammaproteobacteria > Thioglobus)
The steps and any description are KEGG's general ones. This genome's genes are matched to them by orthology.

## Reaction sequence 1
(1) Pyruvate + Thiamin diphosphate => 2-(alpha-Hydroxyethyl)thiamine diphosphate. Pyruvate + Thiamin diphosphate <=> 2-(alpha-Hydroxyethyl)thiamine diphosphate + CO2 (R00014, EC 1.2.4.1). Catalysed by pyruvate dehydrogenase E1 component: aceE (CRN91_06620).
(2) 2-(alpha-Hydroxyethyl)thiamine diphosphate + Enzyme N6-(lipoyl)lysine <=> [Dihydrolipoyllysine-residue acetyltransferase] S-acetyldihydrolipoyllysine + Thiamin diphosphate (R03270, EC 1.2.4.1). Catalysed by pyruvate dehydrogenase E1 component: aceE.
(3) [Dihydrolipoyllysine-residue acetyltransferase] S-acetyldihydrolipoyllysine => Acetyl-CoA + Enzyme N6-(dihydrolipoyl)lysine. Acetyl-CoA + Enzyme N6-(dihydrolipoyl)lysine <=> CoA + [Dihydrolipoyllysine-residue acetyltransferase] S-acetyldihydrolipoyllysine (R02569, EC 2.3.1.12). Catalysed by pyruvate dehydrogenase E2 component (dihydrolipoyllysine-residue acetyltransferase): CRN91_02695.
  Alternative to steps 1-3: Pyruvate => Acetyl-CoA. Pyruvate + CoA + NAD+ <=> Acetyl-CoA + CO2 + NADH + H+ (R00209, EC 1.2.1.104). Catalysed by pyruvate dehydrogenase E1 component: aceE; dihydrolipoyl dehydrogenase: lpdA (CRN91_02690); pyruvate dehydrogenase E2 component (dihydrolipoyllysine-residue acetyltransferase): CRN91_02695.
(4) Enzyme N6-(dihydrolipoyl)lysine <=> Enzyme N6-(lipoyl)lysine. Enzyme N6-(dihydrolipoyl)lysine + NAD+ <=> Enzyme N6-(lipoyl)lysine + NADH + H+ (R07618, EC 1.8.1.4). Catalysed by dihydrolipoyl dehydrogenase: lpdA.

## Reaction sequence 2
(1) Octanoyl-[acp] => [Lipoyl-carrier protein E2]-N6-octanoyl-L-lysine. Octanoyl-[acp] + Lipoyl-carrier protein E2 <=> [Lipoyl-carrier protein E2]-N6-octanoyl-L-lysine + Acyl-carrier protein (R12427, EC 2.3.1.181). Catalysed by lipoyl(octanoyl) transferase: CRN91_06035.
(2) [Lipoyl-carrier protein E2]-N6-octanoyl-L-lysine => Enzyme N6-(dihydrolipoyl)lysine. [Lipoyl-carrier protein E2]-N6-octanoyl-L-lysine + [Fe-S] cluster scaffold protein carrying a [4Fe-4S]2+ cluster + 2 S-Adenosyl-L-methionine + 2 Reduced [2Fe-2S] ferredoxin + 8 H+ <=> Enzyme N6-(dihydrolipoyl)lysine + [Fe-S] cluster scaffold protein + 2 Hydrogen sulfide + 4 Fe2+ + 2 L-Methionine + 2 5'-Deoxyadenosine + 2 Oxidized [2Fe-2S] ferredoxin (R12423, EC 2.8.1.8). Catalysed by lipoyl synthase: lipA (CRN91_06040).
(3) From the substrate of step 1: Octanoyl-[acp] => [Glycine cleavage system H]-N6-octanoyl-L-lysine. Octanoyl-[acp] + Glycine cleavage system H <=> [Glycine cleavage system H]-N6-octanoyl-L-lysine + Acyl-carrier protein (R12428, EC 2.3.1.181). Catalysed by lipoyl(octanoyl) transferase: CRN91_06035.
(4) [Glycine cleavage system H]-N6-octanoyl-L-lysine => Dihydrolipoylprotein. [Glycine cleavage system H]-N6-octanoyl-L-lysine + [Fe-S] cluster scaffold protein carrying a [4Fe-4S]2+ cluster + 2 S-Adenosyl-L-methionine + 2 Reduced [2Fe-2S] ferredoxin + 8 H+ <=> Dihydrolipoylprotein + [Fe-S] cluster scaffold protein + 2 Hydrogen sulfide + 4 Fe2+ + 2 L-Methionine + 2 5'-Deoxyadenosine + 2 Oxidized [2Fe-2S] ferredoxin (R12424, EC 2.8.1.8). Catalysed by lipoyl synthase: lipA.

## Reaction sequence 3
(1) Glycine + Lipoylprotein <=> [Protein]-S8-aminomethyldihydrolipoyllysine + CO2 (R03425, EC 1.4.4.2). Catalysed by glycine cleavage system P protein (glycine dehydrogenase): CRN91_00815.
(2) [Protein]-S8-aminomethyldihydrolipoyllysine + Tetrahydrofolate <=> Dihydrolipoylprotein + 5,10-Methylenetetrahydrofolate + Ammonia (R04125, EC 2.1.2.10). Catalysed by glycine cleavage system T protein (aminomethyltransferase): CRN91_04740, gcvT (CRN91_00825).
(3) Dihydrolipoylprotein <=> Lipoylprotein. Dihydrolipoylprotein + NAD+ <=> Lipoylprotein + NADH + H+ (R03815, EC 1.8.1.4). Catalysed by dihydrolipoyl dehydrogenase: lpdA.
(4) From the substrate of step 2: Glycine + Tetrahydrofolate => Ammonia + 5,10-Methylenetetrahydrofolate. Glycine + Tetrahydrofolate + NAD+ <=> 5,10-Methylenetetrahydrofolate + Ammonia + CO2 + NADH + H+ (R01221, EC 1.4.1.27). Catalysed by glycine cleavage system P protein (glycine dehydrogenase): CRN91_00815; dihydrolipoyl dehydrogenase: lpdA; glycine cleavage system T protein (aminomethyltransferase): CRN91_04740, gcvT; glycine cleavage system H protein: gcvH (CRN91_00820).

## Further reactions
  2-Oxoglutarate + Thiamin diphosphate => 3-Carboxy-1-hydroxypropyl-ThPP. 2-Oxoglutarate + Thiamin diphosphate <=> 3-Carboxy-1-hydroxypropyl-ThPP + CO2 (R00621, EC 1.2.4.2). Catalysed by 2-oxoglutarate dehydrogenase E1 component: CRN91_04700.
  3-Carboxy-1-hydroxypropyl-ThPP + Enzyme N6-(lipoyl)lysine <=> [Dihydrolipoyllysine-residue succinyltransferase] S-succinyldihydrolipoyllysine + Thiamin diphosphate (R03316, EC 1.2.4.2). Catalysed by 2-oxoglutarate dehydrogenase E1 component: CRN91_04700.
  [Dihydrolipoyllysine-residue succinyltransferase] S-glutaryldihydrolipoyllysine => Enzyme N6-(dihydrolipoyl)lysine + Glutaryl-CoA. Glutaryl-CoA + Enzyme N6-(dihydrolipoyl)lysine <=> CoA + [Dihydrolipoyllysine-residue succinyltransferase] S-glutaryldihydrolipoyllysine (R02571, EC 2.3.1.61). Catalysed by 2-oxoglutarate dehydrogenase E2 component (dihydrolipoamide succinyltransferase): sucB (CRN91_04695).
  [Dihydrolipoyllysine-residue succinyltransferase] S-succinyldihydrolipoyllysine => Succinyl-CoA + Enzyme N6-(dihydrolipoyl)lysine. Succinyl-CoA + Enzyme N6-(dihydrolipoyl)lysine <=> CoA + [Dihydrolipoyllysine-residue succinyltransferase] S-succinyldihydrolipoyllysine (R02570, EC 2.3.1.61). Catalysed by 2-oxoglutarate dehydrogenase E2 component (dihydrolipoamide succinyltransferase): sucB.

Name of this pathway: Lipoic acid metabolism - Candidatus Thioglobus sp. NP1
KEGG pathway thin00785
Class: Metabolism > Metabolism of cofactors and vitamins

## Modules complete in this genome
  Glycine cleavage system (M00621)
  Pyruvate oxidation, pyruvate => acetyl-CoA (M00307)
  Lipoic acid biosynthesis, plants and bacteria, octanoyl-ACP => dihydrolipoyl-E2/H (M00881)
